Organism: Phyllostachys edulis
Source: MapMan bin assignment (PLAZA 5.0)

Genes assigned to this bin (5):
PH02Gene38219, PH02Gene10165, PH02Gene40340, PH02Gene41271, PH02Gene02226

MapMan bin: Protein modification > glycosylation > N-linked glycosylation > complex N-glycan maturation > class-I alpha-mannosidase I
Identifier: 18.1.1.6.3
Parent bin: Protein modification > glycosylation > N-linked glycosylation > complex N-glycan maturation
